N(7)-methylguanine-tRNA biosynthesis in Pseudoxanthomonas composti

Class: tRNA modification. Proteins placed by automatic annotation (unreviewed entries).

Member: tRNA (guanine(46)-N(7))-methyltransferase (EC 2.1.1.33). Genes: trmB (EPA99_02690, A0A4Q1K037)
  guanosine(46) in tRNA + S-adenosyl-L-methionine = N(7)-methylguanosine(46) in tRNA + S-adenosyl-L-homocysteine [RHEA:42708]
